Pathway: Chagas disease - Cervus canadensis (wapiti)
KEGG pathway ccad05142
Organism: Cervus canadensis (wapiti) (Eukaryotes > Animals > Mammals > Artiodactyla)
The steps and any description are KEGG's general ones. This genome's genes are matched to them by orthology.
Class: Human Diseases > Infectious disease: parasitic

## Interactions and regulation (reference wiring, genes placed by orthology)
- TLR4 indirectly activates TICAM1.
- TICAM1 indirectly induces expression of 122453394 [IFNB] group (122453394 [IFNB], 122453395 [IFNB], 122453396 [IFNB], 122453397 [IFNB], 122453398 [IFNB], 122453400 [IFNB]), 122449542 [CCL5] and 122449214 [CCL2].
- IFNG activates IFNGR1/IFNGR2.
- IFNGR1/IFNGR2 indirectly activates NOS2.
- TNF activates TNFRSF1A.
- TNFRSF1A indirectly activates NOS2.
- The complex of TLR6 + TLR2 activates MYD88.
- MYD88 activates IRAK1/IRAK4.
- MYD88 indirectly activates NOS2.
- IRAK1/IRAK4 activates TRAF6.
- TRAF6 indirectly activates MAP2K4/122428005 [MAP2K4] and IKBKG/CHUK/IKBKB.
- TRAF6 indirectly activates MAPK3/MAPK1/122447261 [ERK] and MAPK12 group (MAPK12, MAPK11, MAPK14, MAPK13) by phosphorylation.
- MAP2K4/122428005 [MAP2K4] activates MAPK10/MAPK9/MAPK8 by phosphorylation.
- MAPK10/MAPK9/MAPK8 activates FOS/JUN by phosphorylation.
- FOS/JUN induces expression of 122453394 [IFNB] group, 122449542 [CCL5], 122449214 [CCL2], TNF, IL12A/IL12B, IL6, CXCL8/122428482 [IL8] and 122449577 [CCL3] group (122449577 [CCL3], 122449580 [CCL3], 122449589 [CCL3], 122449603 [CCL3]).
- MAPK12 group activates FOS/JUN.
- MAPK12 group indirectly activates PPP2R1A group (PPP2R1A, PPP2R1B, PPP2R2C, PPP2R2A, PPP2R2B, PPP2CB, PPP2CA, 122435910 [PPP2R1], 122429249 [PPP2R2]).
- PPP2R1A group inhibits IRAK1/IRAK4 by dephosphorylation.
- MAPK3/MAPK1/122447261 [ERK] activates FOS/JUN.
- IKBKG/CHUK/IKBKB phosphorylates NFKBIA.
- NFKBIA dissociates from NFKB1/RELA.
- NFKB1/RELA activates PPP2R1A group.
- NFKB1/RELA induces expression of IL1B.
- TLR9 activates MYD88.
- CALR/122445490 [CALR] inhibits C1QA/C1QB/C1QC.
- TGFB1/TGFB2/TGFB3 indirectly inhibits NOS2.
- 122433363 [ACE]/122439786 [ACE] inhibits KNG1.
- KNG1 activates BDKRB2.
- BDKRB2 activates GNAQ group (GNAQ, GNA11, GNA15, 122453006 [GNA14]).
- GNAQ group indirectly activates PLCB3 group (PLCB3, PLCB2, PLCB1, PLCB4).
- GNAI2 group (GNAI2, GNAI3, GNAI1, GNAO1) indirectly activates PLCB3 group.
- GNAL group (GNAL, 122448612 [GNAS], 122448614 [GNAS], 122454307 [GNAS]) indirectly activates ADCY1.
- PIK3R3 group (PIK3R3, PIK3R2, PIK3R1, PIK3CA, PIK3CD, 122445271 [PIK3CA_B_D]) activates AKT2/AKT3/AKT1 via Phosphatidylinositol-3,4,5-trisphosphate.
- FASLG activates FAS.
- FAS activates FADD.
- FADD activates CASP8.
- FADD binds CFLAR.
- CFLAR inhibits CASP8.
- TNFRSF1A indirectly activates FADD.
- The complex of TGFBR1 + TGFBR2 activates SMAD2 by phosphorylation.
- SMAD2 induces expression of SERPINE1.
- FAS indirectly activates CASP8.
- CASP8 indirectly activates NFKBIA.
- NFKB1/RELA induces expression of IL2.
- The complex of 122444227 [TRAV] + CD3D group (CD3D, CD3E, CD3G, CD247) indirectly activates CASP8.

## Genes
- PIK3CA (122444906): phosphatidylinositol 4,5-bisphosphate 3-kinase catalytic subunit alpha isoform [K00922; EC 2.7.1.153]
- 122445271: phosphatidylinositol 4 [K00922; EC 2.7.1.153]
- PIK3CD (122451688): phosphatidylinositol 4,5-bisphosphate 3-kinase catalytic subunit delta isoform isoform X1 [K00922; EC 2.7.1.153]
- 122433363: angiotensin-converting enzyme-like protein Ace3 [K01283; EC 3.4.15.1]
- 122439786: angiotensin-converting enzyme isoform X1 [K01283; EC 3.4.15.1]
- FADD (122431085): FAS-associated death domain protein [K02373]
- NFKB1 (122422050): nuclear factor NF-kappa-B p105 subunit isoform X1 [K02580]
- PIK3R3 (122437038): phosphatidylinositol 3-kinase regulatory subunit gamma isoform X1 [K02649]
- PIK3R2 (122440740): LOW QUALITY PROTEIN: phosphatidylinositol 3-kinase regulatory subunit beta [K02649]
- PIK3R1 (122454626): phosphatidylinositol 3-kinase regulatory subunit alpha isoform X1 [K02649]
- TNF (122430072): tumor necrosis factor [K03156]
- TNFRSF1A (122423229): tumor necrosis factor receptor superfamily member 1A isoform X1 [K03158]
- TRAF6 (122449806): TNF receptor-associated factor 6 [K03175; EC 2.3.2.27]
- PPP2R1A (122420615): serine/threonine-protein phosphatase 2A 65 kDa regulatory subunit A alpha isoform isoform X1 [K03456]
- 122435910: serine/threonine-protein phosphatase 2A 65 kDa regulatory subunit A alpha isoform-like [K03456]
- PPP2R1B (122450320): serine/threonine-protein phosphatase 2A 65 kDa regulatory subunit A beta isoform isoform X1 [K03456]
- KNG1 (122444813): kininogen-1 isoform X1 [K03898]
- BDKRB2 (122455158): B2 bradykinin receptor [K03916]
- SERPINE1 (122433325): plasminogen activator inhibitor 1 [K03982]
- C1QA (122426646): complement C1q subcomponent subunit A [K03986]
- C1QB (122426674): complement C1q subcomponent subunit B [K03987]
- C1QC (122426755): complement C1q subcomponent subunit C [K03988]
- C3 (122440309): complement C3 [K03990]
- PPP2R2C (122428377): protein phosphatase 2, regulatory subunit B, gamma isoform X1 [K04354]
- 122429249: serine/threonine-protein phosphatase 2A 55 kDa regulatory subunit B alpha isoform-like [K04354]
- PPP2R2A (122431987): serine/threonine-protein phosphatase 2A 55 kDa regulatory subunit B alpha isoform isoform X1 [K04354]
- PPP2R2B (122439750): serine/threonine-protein phosphatase 2A 55 kDa regulatory subunit B beta isoform isoform X1 [K04354]
- MAPK3 (122433033): mitogen-activated protein kinase 3 [K04371; EC 2.7.11.24]
- 122447261: mitogen-activated protein kinase 1-like [K04371; EC 2.7.11.24]
- MAPK1 (122455309): mitogen-activated protein kinase 1 [K04371; EC 2.7.11.24]
- FOS (122443873): proto-oncogene C-Fos [K04379]
- PPP2CB (122432467): serine/threonine-protein phosphatase 2A catalytic subunit beta isoform isoform X1 [K04382; EC 3.1.3.16]
- PPP2CA (122439917): serine/threonine-protein phosphatase 2A catalytic subunit alpha isoform [K04382; EC 3.1.3.16]
- TGFBR2 (122424266): TGF-beta receptor type-2 [K04388; EC 2.7.11.30]
- FASLG (122452409): tumor necrosis factor ligand superfamily member 6 [K04389]
- FAS (122446181): tumor necrosis factor receptor superfamily member 6 isoform X1 [K04390]
- CASP8 (122426570): caspase-8 [K04398; EC 3.4.22.61]
- 122428005: dual specificity mitogen-activated protein kinase kinase 4-like [K04430; EC 2.7.12.2]
- MAP2K4 (122445001): dual specificity mitogen-activated protein kinase kinase 4 isoform X1 [K04430; EC 2.7.12.2]
- MAPK10 (122428339): mitogen-activated protein kinase 10 isoform X1 [K04440; EC 2.7.11.24]
- MAPK9 (122440572): mitogen-activated protein kinase 9 isoform X1 [K04440; EC 2.7.11.24]
- MAPK8 (122446321): mitogen-activated protein kinase 8 isoform X1 [K04440; EC 2.7.11.24]
- MAPK12 (122423529): mitogen-activated protein kinase 12 [K04441; EC 2.7.11.24]
- MAPK11 (122423531): mitogen-activated protein kinase 11 [K04441; EC 2.7.11.24]
- MAPK14 (122429123): mitogen-activated protein kinase 14 isoform X1 [K04441; EC 2.7.11.24]
- MAPK13 (122429963): mitogen-activated protein kinase 13 [K04441; EC 2.7.11.24]
- JUN (122436906): transcription factor AP-1 [K04448]
- AKT2 (122420500): RAC-beta serine/threonine-protein kinase [K04456; EC 2.7.11.1]
- AKT3 (122452448): RAC-gamma serine/threonine-protein kinase isoform X1 [K04456; EC 2.7.11.1]
- AKT1 (122455107): RAC-alpha serine/threonine-protein kinase [K04456; EC 2.7.11.1]
- CHUK (122446045): inhibitor of nuclear factor kappa-B kinase subunit alpha isoform X1 [K04467; EC 2.7.11.10]
- SMAD2 (122425874): mothers against decapentaplegic homolog 2 [K04500]
- IL1B (122441784): interleukin-1 beta [K04519]
- GNAO1 (122420097): guanine nucleotide-binding protein G(o) subunit alpha isoform X1 [K04534]
- GNAI2 (122424468): guanine nucleotide-binding protein G(I) subunit alpha-2 [K04630]
- GNAI3 (122436579): guanine nucleotide-binding protein G(I) subunit alpha-3 [K04630]
- GNAI1 (122438257): guanine nucleotide-binding protein G(I) subunit alpha-1 [K04630]
- 122448612: guanine nucleotide-binding protein G(s) subunit alpha isoforms short isoform X1 [K04632]
- 122448614: neuroendocrine secretory protein 55 [K04632]
- 122454307: uncharacterized protein LOC122454307 [K04632]
- GNAL (122425491): guanine nucleotide-binding protein G(olf) subunit alpha isoform X1 [K04633]
- GNAQ (122453031): guanine nucleotide-binding protein G(q) subunit alpha [K04634]
- GNA11 (122440204): guanine nucleotide-binding protein subunit alpha-11 [K04635]
- 122453006: guanine nucleotide-binding protein subunit alpha-14 [K04636]
- GNA15 (122440202): guanine nucleotide-binding protein subunit alpha-15 [K04637]
- TGFBR1 (122453210): TGF-beta receptor type-1 isoform X1 [K04674; EC 2.7.11.30]
- IFNG (122427438): interferon gamma [K04687]
- CFLAR (122426204): CASP8 and FADD-like apoptosis regulator isoform X1 [K04724]
- MYD88 (122424834): myeloid differentiation primary response protein MyD88 [K04729]
- IRAK1 (122434303): interleukin-1 receptor-associated kinase 1 isoform X1 [K04730; EC 2.7.11.1]
- IRAK4 (122427504): interleukin-1 receptor-associated kinase 4 isoform X1 [K04733; EC 2.7.11.1]
- NFKBIA (122455294): NF-kappa-B inhibitor alpha [K04734]
- RELA (122430633): transcription factor p65 isoform X1 [K04735]
- IFNGR1 (122433969): interferon gamma receptor 1 isoform X1 [K05132]
- IFNGR2 (122428752): interferon gamma receptor 2 isoform X1 [K05133]
- IL6 (122438196): interleukin-6 [K05405]
- IL12A (122444988): interleukin-12 subunit alpha [K05406]
- 122449577: C-C motif chemokine 3-like [K05408]
- 122449580: C-C motif chemokine 3-like [K05408]
- 122449589: C-C motif chemokine 3 [K05408]
- 122449603: WAP four-disulfide core domain protein 3-like isoform X1 [K05408]
- 122453394: interferon beta-2-like [K05415]
- 122453395: interferon beta-2-like [K05415]
- 122453396: interferon beta-2-like [K05415]
- 122453397: interferon beta-2-like [K05415]
- 122453398: interferon beta-2 [K05415]
- 122453400: interferon beta-2-like [K05415]
- IL12B (122439617): interleukin-12 subunit beta [K05425]
- IL2 (122453281): interleukin-2 [K05429]
- TICAM1 (122440258): TIR domain-containing adapter molecule 1 [K05842]
- PLCB3 (122430651): 1-phosphatidylinositol 4,5-bisphosphate phosphodiesterase beta-3 isoform X1 [K05858; EC 3.1.4.11]
- PLCB2 (122443383): 1-phosphatidylinositol 4,5-bisphosphate phosphodiesterase beta-2 isoform X1 [K05858; EC 3.1.4.11]
- PLCB1 (122448380): 1-phosphatidylinositol 4,5-bisphosphate phosphodiesterase beta-1 isoform X1 [K05858; EC 3.1.4.11]
- PLCB4 (122448381): 1-phosphatidylinositol 4,5-bisphosphate phosphodiesterase beta-4 isoform X1 [K05858; EC 3.1.4.11]
- CD3D (122450232): T-cell surface glycoprotein CD3 delta chain [K06450]
- CD3E (122450228): T-cell surface glycoprotein CD3 epsilon chain [K06451]
- CD3G (122450336): T-cell surface glycoprotein CD3 gamma chain [K06452]
- CD247 (122429687): T-cell surface glycoprotein CD3 zeta chain isoform X1 [K06453]
- IKBKB (122432633): inhibitor of nuclear factor kappa-B kinase subunit beta isoform X1 [K07209; EC 2.7.11.10]
- IKBKG (122434540): NF-kappa-B essential modulator isoform X1 [K07210]
- ADCY1 (122438514): adenylate cyclase type 1 [K08041; EC 4.6.1.1]
- CALR (122440517): calreticulin [K08057]
- 122445490: calreticulin-like [K08057]
- CXCL8 (122428451): interleukin-8 [K10030]
- 122428482: C-X-C motif chemokine 15-like isoform X1 [K10030]
- TLR2 (122451361): toll-like receptor 2 [K10159]
- TLR4 (122431924): toll-like receptor 4 [K10160]
- TLR9 (122425090): toll-like receptor 9 isoform X1 [K10161]
- TLR6 (122421979): toll-like receptor 6 [K10169]
- 122444227: uncharacterized protein LOC122444227 [K10784]
- 122449542: C-C motif chemokine 5 [K12499]
- NOS2 (122448629): nitric oxide synthase, inducible isoform X1 [K13241; EC 1.14.13.39]
- TGFB1 (122420314): transforming growth factor beta-1 proprotein [K13375]
- TGFB2 (122452400): transforming growth factor beta-2 proprotein isoform X1 [K13376]
- TGFB3 (122443885): transforming growth factor beta-3 proprotein [K13377]
- 122449214: C-C motif chemokine 2 [K14624]
